Glutathione biosynthesis in Lipotes vexillifer

Class: Sulfur metabolism. Proteins placed by automatic annotation (unreviewed entries).

Sub-pathway: glutathione from L-cysteine and L-glutamate
Step 1 of 2: glutamate--cysteine ligase (EC 6.3.2.2). Genes: GCLC (A0A340XHI5)
  L-cysteine + L-glutamate + ATP = gamma-L-glutamyl-L-cysteine + ADP + phosphate + H(+) [RHEA:13285]
Step 2 of 2: glutathione synthase (EC 6.3.2.3). Genes: GSS (A0A340WGQ1)
  gamma-L-glutamyl-L-cysteine + glycine + ATP = glutathione + ADP + phosphate + H(+) [RHEA:13557]

Not placed at a step:
Other members. Genes: GCLM (A0A340Y8R2)
